N-acetylmuramate degradation in Photorhabdus aegyptia

Class: Amino-sugar metabolism. Proteins placed by automatic annotation (unreviewed entries).

Member: N-acetylmuramic acid 6-phosphate etherase (EC 4.2.1.126). Genes: murQ (BA1DRAFT_02897, A0A022PG18)
  N-acetyl-D-muramate 6-phosphate + H2O = N-acetyl-D-glucosamine 6-phosphate + (R)-lactate [RHEA:26410]
